Organism: Prevotella histicola F0411. Proteins placed by automatic annotation (unreviewed entries).

Sub-pathway: 1,4-dihydroxy-2-naphthoate from chorismate
Step 2 of 7: 2-succinyl-5-enolpyruvyl-6-hydroxy-3-cyclohexene-1-carboxylic-acid synthase (EC 2.2.1.9). Genes: menD (HMPREF9138_00929, G6AFQ2)
  isochorismate + 2-oxoglutarate + H(+) = 5-enolpyruvoyl-6-hydroxy-2-succinyl-cyclohex-3-ene-1-carboxylate + CO2 [RHEA:25593]
Step 6 of 7: 1,4-dihydroxy-2-naphthoyl-CoA synthase (EC 4.1.3.36). Genes: menB (HMPREF9138_00930, G6AFQ3)
  2-succinylbenzoyl-CoA + H(+) = 1,4-dihydroxy-2-naphthoyl-CoA + H2O [RHEA:26562]

Pathway: 1,4-dihydroxy-2-naphthoate biosynthesis (quinol/quinone metabolism) in Prevotella histicola F0411.
